MapMan bin: RNA processing > RNA export > mRNA export regulation > ATP-dependent helicase (DBP5/LOS4)
Species: Manihot esculenta
Database: MapMan bin assignment (MapMan store resource 540)
Identifier: 16.3.4.1
Parent bin: RNA processing > RNA export > mRNA export regulation

Genes assigned to this bin (2):
- LOC110621117 (DEAD-box ATP-dependent RNA helicase 38)
- manes.s049000
